Glyoxylate cycle in Ruania alba

Class: Carbohydrate metabolism. Proteins placed by automatic annotation (unreviewed entries).

Sub-pathway: (S)-malate from isocitrate
Step 2 of 2: malate synthase (EC 2.3.3.9). Genes: glcB (SAMN04488554_0093, A0A1H5BGZ9)
  glyoxylate + acetyl-CoA + H2O = (S)-malate + CoA + H(+) [RHEA:18181]
